Organism: Pseudomonas syringae pv. tomato str. DC3000. Proteins placed by automatic annotation (unreviewed entries).

Member: glutathione gamma-glutamate hydrolase (EC 3.4.19.13); gamma-glutamyltransferase (EC 2.3.2.2). Genes: ggt (PSPTO_0787, Q889G3)
  glutathione + H2O = L-cysteinylglycine + L-glutamate [RHEA:28807]
  an N-terminal (5-L-glutamyl)-[peptide] + an alpha-amino acid = 5-L-glutamyl amino acid + an N-terminal L-alpha-aminoacyl-[peptide] [RHEA:23904]
  an S-substituted glutathione + H2O = an S-substituted L-cysteinylglycine + L-glutamate [RHEA:59468]

Pathway: glutathione metabolism (sulfur metabolism) in Pseudomonas syringae pv. tomato str. DC3000.
